MapMan bin: Vesicle trafficking > multi-pathway trafficking regulation > target membrane fusion > SNARE membrane fusion complexes > R-type SNARE longin components > YKT6-group component
Species: Chenopodium quinoa
Database: MapMan bin assignment (MapMan store resource 546)
Identifier: 22.5.3.1.5.2
Parent bin: Vesicle trafficking > multi-pathway trafficking regulation > target membrane fusion > SNARE membrane fusion complexes > R-type SNARE longin components

Genes assigned to this bin (5):
- aur62039179-ra
- aur62037643-ra
- aur62043315-ra
- aur62044192-ra
- aur62009538-ra
